Organism: Paenibacillus baekrokdamisoli. Proteins placed by automatic annotation (unreviewed entries).

Other members. Genes: psd (Back11_63360, A0A3G9JGG3)

Pathway: phosphatidylethanolamine biosynthesis (phospholipid metabolism) in Paenibacillus baekrokdamisoli.
